Organism: Bacteroides helcogenes P 36-108. Proteins placed by automatic annotation (unreviewed entries).

Sub-pathway: L-valine from pyruvate
Step 1 of 4: acetolactate synthase (EC 2.2.1.6). Genes: Bache_3321 (E6ST40), Bache_3322 (E6ST41)
  2 pyruvate + H(+) = (2S)-2-acetolactate + CO2 [RHEA:25249]
Step 3 of 4: dihydroxy-acid dehydratase (EC 4.2.1.9). Genes: ilvD (Bache_3323, E6ST42)
  (2R,3R)-2,3-dihydroxy-3-methylpentanoate = (S)-3-methyl-2-oxopentanoate + H2O [RHEA:27694]
  (2R)-2,3-dihydroxy-3-methylbutanoate = 3-methyl-2-oxobutanoate + H2O [RHEA:24809]
Step 4 of 4: branched-chain-amino-acid transaminase (EC 2.6.1.42). Genes: Bache_0133 (E6SSJ1)
  L-leucine + 2-oxoglutarate = 4-methyl-2-oxopentanoate + L-glutamate [RHEA:18321]
  L-valine + 2-oxoglutarate = 3-methyl-2-oxobutanoate + L-glutamate [RHEA:24813]
  L-isoleucine + 2-oxoglutarate = (S)-3-methyl-2-oxopentanoate + L-glutamate [RHEA:24801]

Not placed at a step:
Other members. Genes: Bache_3319 (E6ST38)

Pathway: L-valine biosynthesis (amino-acid biosynthesis) in Bacteroides helcogenes P 36-108.
